Acetoin degradation in Nocardiopsis algeriensis

Class: Ketone degradation. Proteins placed by automatic annotation (unreviewed entries).

Other members. Genes: FHS13_002875 (A0A841IRP3)
